One subsystem of Psychrobacter_glaciei_A27_bc71__testmultiplegenomes_RAST_fbamodel_SEED_model (TheMEMOLab/SalmonMicrobialGenomeAtlas_SMGA), a genome-scale metabolic model of Psychrobacter glaciei: 9 reactions and 13 genes.
The model file names no subsystems; reactions are grouped by the subsystem or pathway that their identifiers have in BiGG, VMH, KEGG or MetaCyc, so a group may be only a fragment of its pathway.

1. 2S 3R 3 hydroxybutane 1 2 3 tricarboxylate pyruvate lyase succinate forming, EC 4.1.3.30
   Methylisocitrate <-> Pyruvate + Succinate  (cytosol_0)
   Genes: Psychrobacter_glaciei_A27_bc71__testmultiplegenomes.RAST.CDS.1757

2. Propionyladenylate CoA propionyltransferase, EC 6.2.1.1, 6.2.1.17
   CoA + Propionyladenylate -> AMP + H+ + Propionyl-CoA  (cytosol_0)
   Genes: Psychrobacter_glaciei_A27_bc71__testmultiplegenomes.RAST.CDS.445 or Psychrobacter_glaciei_A27_bc71__testmultiplegenomes.RAST.CDS.446

3. propanoyl CoA phosphate propanoyltransferase, EC 2.3.1.-, 2.3.1.222, 2.3.1.8
   Phosphate + Propionyl-CoA <-> CoA + Propionyl phosphate  (cytosol_0)
   Genes: Psychrobacter_glaciei_A27_bc71__testmultiplegenomes.RAST.CDS.464

4. propanoyl CoA oxaloacetate C propanoyltransferase thioester hydrolysing 1 carboxyethyl forming, EC 2.3.3.5, 4.1.3.31
   H2O + Oxaloacetate + Propionyl-CoA -> CoA + H+ + 2-Methylcitrate  (cytosol_0)
   Genes: Psychrobacter_glaciei_A27_bc71__testmultiplegenomes.RAST.CDS.1755

5. 2-Hydroxybutane-1,2,3-tricarboxylate hydro-lyase, EC 4.2.1.79
   2-Methylcitrate <-> H2O + cis-2-Methylaconitate  (cytosol_0)
   Genes: Psychrobacter_glaciei_A27_bc71__testmultiplegenomes.RAST.CDS.1745

6. (2S,3R)-3-Hydroxybutane-1,2,3-tricarboxylate hydro-lyase, EC 4.2.1.99
   Methylisocitrate <-> H2O + cis-2-Methylaconitate  (cytosol_0)
   Genes: Psychrobacter_glaciei_A27_bc71__testmultiplegenomes.RAST.CDS.1225

7. Propanoate:CoA ligase (ADP-forming), EC 6.2.1.13
   ATP + CoA + Propionate -> ADP + Phosphate + Propionyl-CoA  (cytosol_0)
   Genes: Psychrobacter_glaciei_A27_bc71__testmultiplegenomes.RAST.CDS.1446

8. aldose reductase (methylglyoxal), EC 1.1.1.-
   NADPH + H+ + 2-Oxopropanal <-> NADP + Acetol  (cytosol_0)
   Genes: Psychrobacter_glaciei_A27_bc71__testmultiplegenomes.RAST.CDS.1430

9. Propane-1,3-diol:NAD+ 1-oxidoreductase, EC 1.1.1.1, 1.1.1.202
   NADH + H+ + Propanal <-> NAD + Optal  (cytosol_0)
   Genes: Psychrobacter_glaciei_A27_bc71__testmultiplegenomes.RAST.CDS.3016 or Psychrobacter_glaciei_A27_bc71__testmultiplegenomes.RAST.CDS.3015 or Psychrobacter_glaciei_A27_bc71__testmultiplegenomes.RAST.CDS.1881 or Psychrobacter_glaciei_A27_bc71__testmultiplegenomes.RAST.CDS.49

Genes: Psychrobacter_glaciei_A27_bc71__testmultiplegenomes.RAST.CDS.464, Psychrobacter_glaciei_A27_bc71__testmultiplegenomes.RAST.CDS.1755, Psychrobacter_glaciei_A27_bc71__testmultiplegenomes.RAST.CDS.1757, Psychrobacter_glaciei_A27_bc71__testmultiplegenomes.RAST.CDS.445, Psychrobacter_glaciei_A27_bc71__testmultiplegenomes.RAST.CDS.446, Psychrobacter_glaciei_A27_bc71__testmultiplegenomes.RAST.CDS.1446, Psychrobacter_glaciei_A27_bc71__testmultiplegenomes.RAST.CDS.1745, Psychrobacter_glaciei_A27_bc71__testmultiplegenomes.RAST.CDS.1225, Psychrobacter_glaciei_A27_bc71__testmultiplegenomes.RAST.CDS.1430, Psychrobacter_glaciei_A27_bc71__testmultiplegenomes.RAST.CDS.3016, Psychrobacter_glaciei_A27_bc71__testmultiplegenomes.RAST.CDS.3015, Psychrobacter_glaciei_A27_bc71__testmultiplegenomes.RAST.CDS.1881, Psychrobacter_glaciei_A27_bc71__testmultiplegenomes.RAST.CDS.49

Subsystem: Propanoate metabolism